One subsystem of Clostridium_sp__KNHs209_SEED_model (LuisSoares/MMinte), a genome-scale metabolic model of Kineothrix alysoides: 6 reactions and 5 genes.
The model file names no subsystems; reactions are grouped by the subsystem or pathway that their identifiers have in BiGG, VMH, KEGG or MetaCyc, so a group may be only a fragment of its pathway.

reaction | equation | compartment | EC | gene rule | PMID
LL-2,6-Diaminoheptanedioate 2-epimerase | LL-2,6-Diaminopimelate ⇌ meso-2,6-Diaminopimelate | cytosol_0 | 5.1.1.7 | fig|1469948.3.peg.69 | -
UDP N acetylmuramoyl L alanyl D glutamate L meso 2 6 diaminoheptanedioate gamma ligase ADP forming | ATP + meso-2,6-Diaminopimelate + UDP-N-acetylmuramoyl-L-alanyl-D-glutamate → ADP + Phosphate + H+ + UDP-N-acetylmuramoyl-L-alanyl-D-gamma-glutamyl-meso-2-6-diaminopimelate | cytosol_0 | 6.3.2.13 | fig|1469948.3.peg.811 | -
UDP N acetylmuramoyl L alanyl D glutamyl meso 2 6 diaminoheptanedioate D alanyl D alanine ligaseADP forming | Ala-Ala + UDP-N-acetylmuramoyl-L-alanyl-D-gamma-glutamyl-meso-2-6-diaminopimelate + ATP → UDP-N-acetylmuramoyl-L-alanyl-D-glutamyl-6-carboxy-L-lysyl-D-alanyl- D-alanine + H+ + Phosphate + ADP | cytosol_0 | 6.3.2.10, 6.3.2.15 | unknown gene | -
meso 2 6 diaminoheptanedioate carboxy lyase L lysine forming | H+ + meso-2,6-Diaminopimelate ⇌ CO2 + L-Lysine | cytosol_0 | 4.1.1.20 | fig|1469948.3.peg.482 or fig|1469948.3.peg.1158 | -
rxn03012 | L-2-Amino-6-oxopimelate → H2O + H+ + tetrahydrodipicolinate | cytosol_0 | 3.5.99.- | unknown gene | -
LL-2,6-diaminoheptanedioate:2-oxoglutarate aminotransferase | 2-Oxoglutarate + LL-2,6-Diaminopimelate → H2O + L-Glutamate + H+ + tetrahydrodipicolinate | cytosol_0 | 2.6.1.83 | fig|1469948.3.peg.70 | -

Subsystem: Lysine biosynthesis